Organism: Papilio machaon. Proteins placed by automatic annotation (unreviewed entries).

Sub-pathway: 5,6,7,8-tetrahydrofolate from 7,8-dihydrofolate
Step 1 of 1: dihydrofolate reductase (EC 1.5.1.3). Genes: RR48_10070 (A0A194R0W4)
  (6S)-5,6,7,8-tetrahydrofolate + NADP(+) = 7,8-dihydrofolate + NADPH + H(+) [RHEA:15009]

Pathway: tetrahydrofolate biosynthesis (cofactor biosynthesis) in Papilio machaon.
